Organism: Populus trichocarpa
Source: MapMan bin assignment (PLAZA 5.0)

Genes assigned to this bin (2):
- LOC18104039 (glutathione synthetase, chloroplastic)
- LOC18098825 (glutathione synthetase, chloroplastic)

MapMan bin: Redox homeostasis > glutathione-based redox regulation > glutathione biosynthesis > glutathione synthetase (GS)
Identifier: 10.3.1.2
Parent bin: Redox homeostasis > glutathione-based redox regulation > glutathione biosynthesis
